# Secondary metabolism > terpenoids > terpene biosynthesis

Organism: Triticum dicoccoides
Source: MapMan bin assignment (PLAZA 5.0)

Secondary metabolism > terpenoids > terpene biosynthesis > isopentenyl phosphate kinase (1):
LOC119277091

Secondary metabolism > terpenoids > terpene biosynthesis > mono-/sesquiterpene-/diterpene synthase (35):
LOC119267126, LOC119298823, LOC119307081, LOC119307083, LOC119315591, LOC119319235, LOC119320773, LOC119332759, LOC119352597, LOC119356231, LOC119360217, LOC119361662, LOC119367417, TRIDC2AG000100, TRIDC2AG016960, TRIDC2BG000010, TRIDC2BG002400, TRIDC2BG005760, TRIDC2BG065060, TRIDC2BG072640, TRIDC3AG000630, TRIDC3AG060150, TRIDC3BG014190, TRIDC3BG067980, TRIDC3BG068000,
TRIDC5BG002470, TRIDC6AG005290, TRIDC6BG007630, TRIDC6BG012300, TRIDC6BG012330, TRIDC6BG012360, TRIDC6BG012450, TRIDC6BG032620, TRIDC7AG069930, TRIDC7BG064420

Secondary metabolism > terpenoids > terpene biosynthesis > triterpenoid synthase (20):
LOC119340556 LOC119315173 LOC119293087 LOC119323019 TRIDC2BG058960 TRIDC6AG014390 LOC119288430 LOC119312872 TRIDC7AG000590 TRIDC2BG004270 TRIDC4AG000270 TRIDC6AG014490 TRIDC4AG070700 TRIDC6BG015270 TRIDC7AG000260 LOC119290044 TRIDC7AG030050 LOC119298740 LOC119325416 TRIDC5BG000880

Identifier: 9.1.4
Parent bin: Secondary metabolism > terpenoids
Child terms with annotated genes: Secondary metabolism > terpenoids > terpene biosynthesis > isopentenyl phosphate kinase (1); Secondary metabolism > terpenoids > terpene biosynthesis > mono-/sesquiterpene-/diterpene synthase (35); Secondary metabolism > terpenoids > terpene biosynthesis > triterpenoid synthase (20)
